MapMan bin: Solute transport > carrier-mediated transport > DMT superfamily > solute transporter (TPPT)
Species: Beta vulgaris
Database: MapMan bin assignment (PLAZA 5.0)
Identifier: 24.2.1.7
Parent bin: Solute transport > carrier-mediated transport > DMT superfamily

Genes assigned to this bin (3):
- EL10Ac2g04186
- EL10Ac3g05326
- EL10Ac7g17825
